EMBL GEMs Lysinimicrobium flavum NBRC 109391: Fatty Acid Metabolism
Organism: Lysinimicrobium flavum NBRC 109391
5 reactions and 1 gene.
The model file names no subsystems; reactions are grouped by the subsystem or pathway that their identifiers have in BiGG, VMH, KEGG or MetaCyc, so a group may be only a fragment of its pathway.

1. FAO10
   ATP + 9 Coenzyme A + 7 Flavin adenine dinucleotide oxidized + 8 H2O + 8 Nicotinamide adenine dinucleotide + Octadecenoate (n-C18:1) => 9 Acetyl-CoA + AMP + 7 Flavin adenine dinucleotide reduced + 8 H+ + 8 Nicotinamide adenine dinucleotide - reduced + Diphosphate  (cytosol)

2. FAO11
   ATP + 8 Coenzyme A + 6 Flavin adenine dinucleotide oxidized + 7 H2O + Hexadecenoate (n-C16:1) + 7 Nicotinamide adenine dinucleotide => 8 Acetyl-CoA + AMP + 6 Flavin adenine dinucleotide reduced + 7 H+ + 7 Nicotinamide adenine dinucleotide - reduced + Diphosphate  (cytosol)

3. Fatty acid oxidation (octadecanoate) (FAO3)
   ATP + 9 Coenzyme A + 8 Flavin adenine dinucleotide oxidized + 8 H2O + 8 Nicotinamide adenine dinucleotide + Octadecanoate (n-C18:0) => 9 Acetyl-CoA + AMP + 8 Flavin adenine dinucleotide reduced + 8 H+ + 8 Nicotinamide adenine dinucleotide - reduced + Diphosphate  (cytosol)

4. Fatty acid synthase  n C140 (FAS140), EC 2.3.1.85
   Dodecanoate (n-C12:0) + 3 H+ + Malonyl-CoA + 2 Nicotinamide adenine dinucleotide phosphate - reduced => CO2 + Coenzyme A + H2O + 2 Nicotinamide adenine dinucleotide phosphate + Tetradecanoate (n-C14:0)  (cytosol)
   Genes: WP_062289302.1

5. Fatty acid oxidation (tetradecanoate) (FAO1)
   ATP + 7 Coenzyme A + 6 Flavin adenine dinucleotide oxidized + 6 H2O + 6 Nicotinamide adenine dinucleotide + Tetradecanoate (n-C14:0) => 7 Acetyl-CoA + AMP + 6 Flavin adenine dinucleotide reduced + 6 H+ + 6 Nicotinamide adenine dinucleotide - reduced + Diphosphate  (cytosol)